Organism: Heliorestis convoluta. Proteins placed by automatic annotation (unreviewed entries).

Member: starch synthase (EC 2.4.1.21). Genes: glgA (FTV88_0976, A0A5Q2MX45)
  [(1->4)-alpha-D-glucosyl](n) + ADP-alpha-D-glucose = [(1->4)-alpha-D-glucosyl](n+1) + ADP + H(+) [RHEA:18189]

Pathway: glycogen biosynthesis (glycan biosynthesis) in Heliorestis convoluta.
